Path2Models BMID000000141354: Sphingolipid metabolism
Organism: Drosophila pseudoobscura pseudoobscura
23 reactions and 25 genes.
The model assigns no subsystems; reactions are grouped by the KEGG pathway of their KEGG reaction, so a group may be only a fragment of its pathway. Arrows are two-way because the pipeline did not curate directions.

- H2O + N-acyl-sphinganine <-> sphinganine + fatty acid anion in the intracellular. N-acylsphingosine amidohydrolase (EC 3.5.1.23), encoded by Dpse_GA13191. KEGG R06518.
- H2O + N-acyl-4-hydroxysphinganine <-> fatty acid anion + 4-hydroxysphinganine in the intracellular. Phytoceramide amidohydrolase (EC 3.5.1.23), encoded by Dpse_GA13191. KEGG R06528.
- N-acylsphingosine + H2O <-> sphingosine(1+) + fatty acid anion in the intracellular. N-Acylsphingosine amidohydrolase (EC 3.5.1.23), encoded by Dpse_GA12666 or Dpse_GA13191. KEGG R01493, R01494.
- H(+) + N-acylsphingosine + CoA <-> sphingosine(1+) + acyl-CoA in the intracellular. acyl-CoA:sphingosine N-acyltransferase (EC 2.3.1.24), encoded by Dpse_GA17532. KEGG R01496.
- H(+) + CoA + N-acyl-sphinganine <-> sphinganine + acyl-CoA in the intracellular. acyl-CoA:sphingosine N-acyltransferase (EC 2.3.1.24), encoded by Dpse_GA17532. KEGG R06517.
- CoA + N-acyl-4-hydroxysphinganine <-> acyl-CoA + 4-hydroxysphinganine in the intracellular. acyl-CoA: phytosphingosine N-acyltransferase (EC 2.3.1.24), encoded by Dpse_GA13191. KEGG R06527.
- H2O + (2S,3R)-2-azaniumyl-3-hydroxyoctadecyl phosphate <-> sphinganine + phosphate in the intracellular. 3-sn-phosphatidate phosphohydrolase (EC 3.1.3.-, 3.1.3.4), encoded by Dpse_GA10998 or Dpse_GA10999 or Dpse_GA11004 or Dpse_GA11005 or Dpse_GA11006 or Dpse_GA21332 or Dpse_GA24835. KEGG R06520.
- H(+) + 3-dehydro-D-sphinganine + NADPH <-> sphinganine + NADP(+) in the intracellular. Sphinganine:NADP+ 3-oxidoreductase (EC 1.1.1.102), encoded by Dpse_GA10311. KEGG R02978.
- H2O + sphingosine 1-phosphate <-> sphingosine(1+) + phosphate in the intracellular. 3-sn-phosphatidate phosphohydrolase (EC 3.1.3.-, 3.1.3.4), encoded by Dpse_GA10998 or Dpse_GA10999 or Dpse_GA11004 or Dpse_GA11005 or Dpse_GA11006 or Dpse_GA21332 or Dpse_GA24835. KEGG R06521.
- AH2 + dioxygen + N-acyl-sphinganine <-> N-acylsphingosine + 2 H2O + an oxidized electron acceptor in the intracellular. R06519 (EC 1.14.-.-), encoded by Dpse_GA21524. KEGG R06519.
- H2O + N-acyl-sphingosylphosphocholine <-> H(+) + N-acylsphingosine + choline phosphate in the intracellular. Sphingomyelin cholinephosphohydrolase (EC 3.1.4.12, 3.1.4.3), encoded by Dpse_GA11353 or Dpse_GA17413 or Dpse_GA19987. KEGG R02541.
- H(+) + ADP + ceramide phosphate <-> N-acylsphingosine + ATP in the intracellular. ATP:ceramide 1-phosphotransferase (EC 2.7.1.138), encoded by Dpse_GA14094. KEGG R01495.
- H2O + ceramide phosphate <-> N-acylsphingosine + phosphate in the intracellular. 3-sn-phosphatidate phosphohydrolase (EC 3.1.3.-, 3.1.3.4), encoded by Dpse_GA10998 or Dpse_GA10999 or Dpse_GA11004 or Dpse_GA11005 or Dpse_GA11006 or Dpse_GA21332 or Dpse_GA24835. KEGG R06522.
- H2O + beta-D-glucosyl-(1<->1)-ceramide <-> N-acylsphingosine + D-glucopyranose in the intracellular. D-Glucosyl-N-acylsphingosine glucohydrolase (EC 3.2.1.45, 3.2.1.62), encoded by Dpse_GA16046 or Dpse_GA26980 or Dpse_GA19592. KEGG R01498.
- H(+) + UDP + beta-D-glucosyl-(1<->1)-ceramide <-> N-acylsphingosine + UDP-D-glucose(2-) in the intracellular. UDP-glucose:N-acylsphingosine D-glucosyltransferase (EC 2.4.1.80), encoded by Dpse_GA19592 or Dpse_GA16046 or Dpse_GA26980. KEGG R01497, R06275.
- H(+) + CMP + N-acyl-sphingosylphosphocholine <-> N-acylsphingosine + CDP-choline(1-) in the intracellular. CDP-choline:N-acylsphingosine cholinephosphotransferase (EC 2.7.8.3), encoded by Dpse_GA11353 or Dpse_GA17413 or Dpse_GA19987. KEGG R01891.
- N-acylsphingosine + a 1,2-diacyl-sn-glycero-3-phosphocholine <-> N-acyl-sphingosylphosphocholine + 1,2-diacyl-sn-glycerol in the intracellular. ceramide:phosphatidylcholine cholinephosphotransferase (EC 2.7.8.27, 2.7.8.3), encoded by Dpse_GA11353 or Dpse_GA17413 or Dpse_GA19987. KEGG R08969.
- H(+) + L-serine + palmitoyl-CoA <-> CoA + CO(2) + 3-dehydro-D-sphinganine in the intracellular. Palmitoyl-CoA:L-serine C-palmitoyltransferase (decarboxylating) (EC 2.3.1.50), encoded by Dpse_GA17997 or Dpse_GA24298. KEGG R01281.
- H2O + lactosyl-N-acylsphingosine <-> D-galactosyl-N-acylsphingosine + D-galactopyranose in the intracellular. Digalactosylceramide galactohydrolase (EC 3.2.1.22), encoded by Dpse_GA20753. KEGG R04019, R06094.
- H2O + lactosyl-N-acylsphingosine <-> beta-D-glucosyl-(1<->1)-ceramide + D-galactopyranose in the intracellular. R06099 (EC 3.2.1.23), encoded by Dpse_GA16177 or Dpse_GA25341. KEGG R03355, R06099.
- H(+) + UDP + lactosyl-N-acylsphingosine <-> beta-D-glucosyl-(1<->1)-ceramide + UDP-alpha-D-galactose in the intracellular. UDP-galactose:beta-D-glucosyl-(1<->1)-ceramide beta-1,4-galactosyltransferase (EC 2.4.1.274, 2.4.1.275), encoded by Dpse_GA16177 or Dpse_GA25341. KEGG R03354, R06276.
- (2S,3R)-2-azaniumyl-3-hydroxyoctadecyl phosphate <-> phosphoethanolamine + hexadecanal in the intracellular. Sphinganine-1-phosphate pamlmitaldehyde-lyase (EC 4.1.2.27), encoded by Dpse_GA21426. KEGG R02464.
- trans-hexadec-2-enal + phosphoethanolamine <-> sphingosine 1-phosphate in the intracellular. sphingosine-1-phosphate palmitaldehyde-lyase (phosphoethanolamine-forming) (EC 4.1.2.-, 4.1.2.27), encoded by Dpse_GA21426. KEGG R06516.

Genes: Dpse_GA13191, Dpse_GA17532, Dpse_GA21524, Dpse_GA11353, Dpse_GA17413, Dpse_GA19987, Dpse_GA14094, Dpse_GA10998, Dpse_GA10999, Dpse_GA11004, Dpse_GA11005, Dpse_GA11006, Dpse_GA21332, Dpse_GA24835, Dpse_GA17997, Dpse_GA24298, Dpse_GA10311, Dpse_GA20753, Dpse_GA16177, Dpse_GA25341, Dpse_GA16046, Dpse_GA26980, Dpse_GA19592, Dpse_GA12666, Dpse_GA21426